MapMan bin: Protein biosynthesis > translation elongation > eEF2 mRNA-translocation factor activity > regulatory eEF2 diphthamide-modification > diphthamide biosynthesis protein (DPH1)
Species: Sequoiadendron giganteum
Database: MapMan bin assignment (PLAZA 5.0)
Identifier: 17.5.2.2.1
Parent bin: Protein biosynthesis > translation elongation > eEF2 mRNA-translocation factor activity > regulatory eEF2 diphthamide-modification

Genes assigned to this bin (1):
- SEGI_34782
